Nitrotoluene degradation in Brachyspira intermedia (strain ATCC 51140 / PWS/A)
Subsystem of Path2Models BMID000000140318, a genome-scale metabolic model of Brachyspira intermedia (strain ATCC 51140 / PWS/A). It holds 1 reaction and 3 genes.
The model assigns no subsystems; reactions are grouped by the KEGG pathway of their KEGG reaction, so a group may be only a fragment of its pathway. Arrows are two-way because the pipeline did not curate directions.

1. R08034 (MNXR17778_i), EC 1.12.7.2, 1.12.99.6, 1.2.7.1, 1.2.7.4, 1.2.99.2, 2.1.1.245
   2,4-Diamino-6-nitrotoluene <-> 2,4-Diamino-6-hydroxylaminotoluene  (intracellular)
   Genes: BINT_RS13595 [Bint_2763] or BINT_RS13600 [Bint_2764] or BINT_RS09590 [Bint_1940]
   KEGG R08034

Genes: BINT_RS13595, BINT_RS13600, BINT_RS09590